MapMan bin: RNA biosynthesis > transcriptional regulation > B3  transcription factor superfamily > transcription factor (LAV-VAL)
Species: Aquilegia oxysepala
Database: MapMan bin assignment (PLAZA 5.0)
Identifier: 15.5.5.4
Parent bin: RNA biosynthesis > transcriptional regulation > B3  transcription factor superfamily

Genes assigned to this bin (3):
- Aqoxy4G01407
- Aqoxy4G02421
- Aqoxy1G02751
